A KEGG organism pathway
Organism: Entomoplasma freundtii (Prokaryotes > Bacteria > Mycoplasmatota > Entomoplasma)
Genes are placed on KEGG's reference pathway by orthology. The organism may not use every step.

## Reactions
  D-Tagatose 6-phosphate <=> D-Tagatose 1,6-bisphosphate. D-Tagatose 6-phosphate + ATP <=> D-Tagatose 1,6-bisphosphate + ADP (R03236, EC 2.7.1.11). Catalysed by 6-phosphofructokinase 1: pfkA (EFREU_v1c01860).
  D-Tagatose 1,6-bisphosphate <=> Glycerone phosphate + D-Glyceraldehyde 3-phosphate (R01069, EC 4.1.2.40). Catalysed by tagatose 1,6-diphosphate aldolase GatY/KbaY: gatY-kbaY (EFREU_v1c01940).
  D-Tagatose 6-phosphate <=> D-Tagatose 1,6-bisphosphate. CTP + D-Tagatose 6-phosphate <=> CDP + D-Tagatose 1,6-bisphosphate (R03237, EC 2.7.1.11). Catalysed by 6-phosphofructokinase 1: pfkA.
  D-Tagatose 6-phosphate <=> D-Tagatose 1,6-bisphosphate. UTP + D-Tagatose 6-phosphate <=> UDP + D-Tagatose 1,6-bisphosphate (R03238, EC 2.7.1.11). Catalysed by 6-phosphofructokinase 1: pfkA.
  D-Tagatose 6-phosphate <=> D-Tagatose 1,6-bisphosphate. ITP + D-Tagatose 6-phosphate <=> IDP + D-Tagatose 1,6-bisphosphate (R03239, EC 2.7.1.11). Catalysed by 6-phosphofructokinase 1: pfkA.
  Sucrose => D-Glucose + D-Fructose. Sucrose + H2O <=> D-Fructose + D-Glucose (R00801, EC 3.2.1.26). Catalysed by beta-fructofuranosidase: EFREU_v1c01520, scrB (EFREU_v1c00230).
  Raffinose => Melibiose. Raffinose + H2O <=> Melibiose + D-Fructose (R02410, EC 3.2.1.26). Catalysed by beta-fructofuranosidase: EFREU_v1c01520, scrB.
  Stachyose => D-Gal alpha 1->6D-Gal alpha 1->6D-Glucose. Stachyose + H2O <=> D-Gal alpha 1->6D-Gal alpha 1->6D-Glucose + D-Fructose (R03635, EC 3.2.1.26). Catalysed by beta-fructofuranosidase: EFREU_v1c01520, scrB.
  D-Glucose 1-phosphate <=> alpha-D-Glucose 6-phosphate (R00959, EC 5.4.2.2). Catalysed by phosphoglucomutase: manB (EFREU_v1c04780).
  D-Galactosamine 6-phosphate => D-Tagatose 6-phosphate. D-Galactosamine 6-phosphate + H2O <=> D-Tagatose 6-phosphate + Ammonia (R08365, EC 3.5.99.-). Catalysed by D-galactosamine 6-phosphate deaminase/isomerase: agaS (EFREU_v1c01950).

Name of this pathway: Galactose metabolism - Entomoplasma freundtii
KEGG pathway efr00052
Class: Metabolism > Carbohydrate metabolism
